aliphatic glucosinolate biosynthesis, side chain elongation cycle in Chlorella ohadii
Subsystem of Chlorella Ohadii GEM (fayazsoleymani/c_ohadii_GEM), a genome-scale metabolic model of Chlorella ohadii. It holds 5 reactions and 4 genes.
The model file names no subsystems; reactions are grouped by the subsystem or pathway that their identifiers have in BiGG, VMH, KEGG or MetaCyc, so a group may be only a fragment of its pathway.

1. 2-(7'-methylthio)heptylmalate synthase (arm_RXNQT-4175), EC 2.3.3.17
   acetyl-CoA [cytoplasm] + 9-(methylsulfanyl)-2-oxononanoate [cytoplasm] + H2O [cytoplasm] => pmet_RXNQT-4175 [0]
   Genes: KAI7837049.1 or KAI7837050.1
   KEGG R08644

2. 2-(6'-methylthio)hexylmalate synthase (arm_RXNQT-4172), EC 2.3.3.17
   acetyl-CoA [cytoplasm] + 8-(methylsulfanyl)-2-oxooctanoate [cytoplasm] + H2O [cytoplasm] => pmet_RXNQT-4172 [0]
   Genes: KAI7837049.1 or KAI7837050.1
   KEGG R08640

3. 2-(5'-methylthio)pentylmalate synthase (arm_RXNQT-4169), EC 2.3.3.17
   acetyl-CoA [cytoplasm] + 7-(methylsulfanyl)-2-oxoheptanoate [cytoplasm] + H2O [cytoplasm] => pmet_RXNQT-4169 [0]
   Genes: KAI7837049.1 or KAI7837050.1
   KEGG R08631

4. 2-(4'-methylthio)butylmalate synthase (arm_RXNQT-4166), EC 2.3.3.17
   acetyl-CoA [cytoplasm] + H2O [cytoplasm] + 6-(methylsulfanyl)-2-oxohexanoate [cytoplasm] => pmet_RXNQT-4166 [0]
   Genes: KAI7837049.1 or KAI7837050.1
   KEGG R08627

5. 2-(3'-methylthio)propylmalate synthase (arm_RXNQT-4163), EC 2.3.3.17
   acetyl-CoA [cytoplasm] + H2O [cytoplasm] + 5-(methylsulfanyl)-2-oxopentanoate [cytoplasm] => pmet_RXNQT-4163 [0]
   Genes: KAI7837049.1 or KAI7837050.1 or KAI7837048.1 or KAI7845120.1
   KEGG R08623